Organism: Brachypodium distachyon
Source: MapMan bin assignment (PLAZA 5.0)

Genes assigned to this bin (1):
- LOC100831409 (polygalacturonase QRT3)

MapMan bin: Cell wall organisation > pectin > modification and degradation > polygalacturonase activities > polygalacturonase (QRT3)
Identifier: 21.3.5.1.2
Parent bin: Cell wall organisation > pectin > modification and degradation > polygalacturonase activities
